Organism: Nesterenkonia alkaliphila. Proteins placed by automatic annotation (unreviewed entries).

Sub-pathway: 2-hydroxy-3-oxobutyl phosphate from D-ribulose 5-phosphate
Step 1 of 1: 3,4-dihydroxy-2-butanone-4-phosphate synthase (EC 4.1.99.12); GTP cyclohydrolase II (EC 3.5.4.25); riboflavin synthase (EC 2.5.1.9). Genes: ribB (GNZ21_03920, A0A7K1UGL5)
  D-ribulose 5-phosphate = (2S)-2-hydroxy-3-oxobutyl phosphate + formate + H(+) [RHEA:18457]
  GTP + 4 H2O = 2,5-diamino-6-hydroxy-4-(5-phosphoribosylamino)-pyrimidine + formate + 2 phosphate + 3 H(+) [RHEA:23704]
  2 6,7-dimethyl-8-(1-D-ribityl)lumazine + H(+) = 5-amino-6-(D-ribitylamino)uracil + riboflavin [RHEA:20772]

Sub-pathway: 5-amino-6-(D-ribitylamino)uracil from GTP
Step 2 of 4: diaminohydroxyphosphoribosylaminopyrimidine deaminase (EC 3.5.4.26); 5-amino-6-(5-phosphoribosylamino)uracil reductase (EC 1.1.1.193). Genes: ribD (GNZ21_03915, A0A7K1UGB5)
  2,5-diamino-6-hydroxy-4-(5-phosphoribosylamino)-pyrimidine + H2O + H(+) = 5-amino-6-(5-phospho-D-ribosylamino)uracil + NH4(+) [RHEA:21868]
  5-amino-6-(5-phospho-D-ribitylamino)uracil + NADP(+) = 5-amino-6-(5-phospho-D-ribosylamino)uracil + NADPH + H(+) [RHEA:17845]

Sub-pathway: riboflavin from 2-hydroxy-3-oxobutyl phosphate and 5-amino-6-(D-ribitylamino)uracil
Step 1 of 2: 6,7-dimethyl-8-ribityllumazine synthase (EC 2.5.1.78). Genes: ribH (GNZ21_03925, A0A7K1UGC3)
  (2S)-2-hydroxy-3-oxobutyl phosphate + 5-amino-6-(D-ribitylamino)uracil = 6,7-dimethyl-8-(1-D-ribityl)lumazine + phosphate + 2 H2O + H(+) [RHEA:26152]

Pathway: riboflavin biosynthesis (cofactor biosynthesis) in Nesterenkonia alkaliphila.
